Pathway: Cysteine and methionine metabolism - Trichosporon asahii var. asahii
KEGG pathway tasa00270
Organism: Trichosporon asahii var. asahii (Eukaryotes > Fungi > Basidiomycetes > Tremellomycetes)
Derived from the reference map by orthology, which does not show that the pathway is active here.
Class: Metabolism > Amino acid metabolism

Cysteine and methionine are sulfur-containing amino acids. Cysteine is synthesized from serine through different pathways in different organism groups. In bacteria and plants, cysteine is converted from serine (via acetylserine) by transfer of hydrogen sulfide. In animals, methionine-derived homocysteine is used as sulfur source and its condensation product with serine (cystathionine) is converted to cysteine. Cysteine is metabolized to pyruvate in multiple routes. Methionine is an essential amino acid, which animals cannot synthesize. In bacteria and plants, methionine is synthesized from aspartate. S-Adenosylmethionine (SAM), synthesized from methionine and ATP, is a methyl group donor in many important transfer reactions including DNA methylation for regulation of gene expression. SAM may also be used to regenerate methionine in the methionine salvage pathway.

Cysteine biosynthesis, homocysteine + serine => cysteine (module M00338, complete in this genome):
1. L-Serine + L-Homocysteine => L-Cystathionine. L-Serine + L-Homocysteine <=> L-Cystathionine + H2O (R01290, EC 4.2.1.22). Catalysed by cystathionine beta-synthase: A1Q1_07527.
2. L-Cystathionine <=> L-Cysteine. L-Cystathionine + H2O <=> L-Cysteine + Ammonia + 2-Oxobutanoate (R01001, EC 4.4.1.1). Catalysed by cystathionine gamma-lyase: A1Q1_03879.

Methionine biosynthesis, aspartate => homoserine => methionine (module M00017, partly present):
1. L-Aspartate => 4-Phospho-L-aspartate. Reaction R00480. No gene is listed for this step.
2. 4-Phospho-L-aspartate => L-Aspartate 4-semialdehyde. L-Aspartate 4-semialdehyde + Orthophosphate + NADP+ <=> 4-Phospho-L-aspartate + NADPH + H+ (R02291, EC 1.2.1.11). Catalysed by aspartate-semialdehyde dehydrogenase: A1Q1_06952.
3. L-Aspartate 4-semialdehyde <=> L-Homoserine. L-Homoserine + NAD+ <=> L-Aspartate 4-semialdehyde + NADH + H+ (R01773, EC 1.1.1.3). Catalysed by homoserine dehydrogenase: A1Q1_07896. Alternatively: L-Homoserine + NADP+ <=> L-Aspartate 4-semialdehyde + NADPH + H+ (R01775, EC 1.1.1.3). Catalysed by homoserine dehydrogenase: A1Q1_07896.
4. L-Homoserine <=> O-Succinyl-L-homoserine. Succinyl-CoA + L-Homoserine <=> CoA + O-Succinyl-L-homoserine (R01777, EC 2.3.1.46). Catalysed by homoserine O-acetyltransferase/O-succinyltransferase: A1Q1_00654.
5. O-Succinyl-L-homoserine => L-Cystathionine. O-Succinyl-L-homoserine + L-Cysteine <=> L-Cystathionine + Succinate (R03260, EC 2.5.1.48). Catalysed by cystathionine gamma-synthase: A1Q1_00652.
6. From the product of step 3: L-Homoserine => O-Phospho-L-homoserine. ATP + L-Homoserine <=> ADP + O-Phospho-L-homoserine (R01771, EC 2.7.1.39). Catalysed by homoserine kinase: A1Q1_01501.
7. O-Phospho-L-homoserine => L-Cystathionine. Reaction R13363. No gene is listed for this step.
8. L-Cystathionine => L-Homocysteine. Reaction R01286. No gene is listed for this step.
9. L-Homocysteine => L-Methionine. 5-Methyltetrahydropteroyltri-L-glutamate + L-Homocysteine <=> Tetrahydropteroyltri-L-glutamate + L-Methionine (R04405, EC 2.1.1.14). Catalysed by 5-methyltetrahydropteroyltriglutamate--homocysteine methyltransferase: A1Q1_04862.

Methionine degradation (module M00035, partly present):
1. L-Methionine => S-Adenosyl-L-methionine. Orthophosphate + Diphosphate + S-Adenosyl-L-methionine <=> ATP + L-Methionine + H2O (R00177, EC 2.5.1.6). Catalysed by S-adenosylmethionine synthetase: A1Q1_02080, A1Q1_07980.
2. S-Adenosyl-L-methionine => S-Adenosyl-L-homocysteine. Reaction R04858. No gene is listed for this step.
3. S-Adenosyl-L-homocysteine => L-Homocysteine. S-Adenosyl-L-homocysteine + H2O <=> Adenosine + L-Homocysteine (R00192, EC 3.13.2.1). Catalysed by adenosylhomocysteinase: A1Q1_07965.
4. L-Serine + L-Homocysteine => L-Cystathionine. Reaction R01290 (A1Q1_07527), as in step 1 of module M00338.

Further reactions:
  S-Adenosyl-L-methionine => S-Adenosylmethioninamine. S-Adenosyl-L-methionine + H+ <=> S-Adenosylmethioninamine + CO2 (R00178, EC 4.1.1.50). Catalysed by S-adenosylmethionine decarboxylase: A1Q1_00850.
  S-Adenosylmethioninamine => 5'-Methylthioadenosine. S-Adenosylmethioninamine + Putrescine <=> 5'-Methylthioadenosine + Spermidine (R01920, EC 2.5.1.16). Catalysed by spermidine synthase / saccharopine dehydrogenase (NADP+, L-glutamate-forming): A1Q1_06672.
  5'-Methylthioadenosine => S-Methyl-5-thio-D-ribose 1-phosphate. 5'-Methylthioadenosine + Orthophosphate <=> Adenine + S-Methyl-5-thio-D-ribose 1-phosphate (R01402, EC 2.4.2.28). Catalysed by 5'-methylthioadenosine phosphorylase: A1Q1_06553.
  S-Methyl-5-thio-D-ribulose 1-phosphate => 2,3-Diketo-5-methylthiopentyl-1-phosphate. S-Methyl-5-thio-D-ribulose 1-phosphate <=> 2,3-Diketo-5-methylthiopentyl-1-phosphate + H2O (R07392, EC 4.2.1.109). Catalysed by methylthioribulose-1-phosphate dehydratase: A1Q1_04973.
  1,2-Dihydroxy-5-(methylthio)pent-1-en-3-one => 4-Methylthio-2-oxobutanoic acid. 1,2-Dihydroxy-5-(methylthio)pent-1-en-3-one + Oxygen <=> 4-Methylthio-2-oxobutanoic acid + Formate (R07364, EC 1.13.11.54). Catalysed by 1,2-dihydroxy-3-keto-5-methylthiopentene dioxygenase: A1Q1_01928.
  S-Adenosyl-L-methionine => 1-Aminocyclopropane-1-carboxylate. S-Adenosyl-L-methionine <=> 1-Aminocyclopropane-1-carboxylate + 5'-Methylthioadenosine (R00179, EC 4.4.1.14). Catalysed by 1-aminocyclopropane-1-carboxylate synthase: A1Q1_04002, A1Q1_04988.
  O-Acetyl-L-serine + Hydrogen sulfide => L-Cysteine. O-Acetyl-L-serine + Hydrogen sulfide <=> L-Cysteine + Acetate (R00897, EC 2.5.1.47). Catalysed by cysteine synthase: A1Q1_02833, A1Q1_04494; O-acetylhomoserine/O-acetylserine sulfhydrylase: A1Q1_04020.
  1,2-Dihydroxy-5-(methylthio)pent-1-en-3-one => 3-(Methylthio)propanoate. 1,2-Dihydroxy-5-(methylthio)pent-1-en-3-one + Oxygen <=> 3-(Methylthio)propanoate + Formate + CO (R07363, EC 1.13.11.53). Catalysed by 1,2-dihydroxy-3-keto-5-methylthiopentene dioxygenase: A1Q1_01928.
  L-Homocysteine => L-Methionine. S-Methyl-L-methionine + L-Homocysteine <=> 2 L-Methionine (R11063, EC 2.1.1.10). Catalysed by homocysteine S-methyltransferase: A1Q1_02422.
  L-Homoserine => O-Acetyl-L-homoserine. Acetyl-CoA + L-Homoserine <=> CoA + O-Acetyl-L-homoserine (R01776, EC 2.3.1.31). Catalysed by homoserine O-acetyltransferase/O-succinyltransferase: A1Q1_00654.
  O-Acetyl-L-homoserine => L-Homocysteine. O-Acetyl-L-homoserine + Thiosulfate + Thioredoxin + H+ <=> L-Homocysteine + Sulfite + Thioredoxin disulfide + Acetate (R02026). Catalysed by cystathionine gamma-synthase: A1Q1_00652.
  O-Acetyl-L-homoserine => L-Cystathionine. O-Acetyl-L-homoserine + L-Cysteine <=> L-Cystathionine + Acetate (R03217, EC 2.5.1.48). Catalysed by cystathionine gamma-synthase: A1Q1_00652.
  O-Succinyl-L-homoserine => 2-Oxobutanoate. O-Succinyl-L-homoserine + H2O <=> 2-Oxobutanoate + Succinate + Ammonia (R00999, EC 2.5.1.48). Catalysed by cystathionine gamma-synthase: A1Q1_00652.
  2-Oxobutanoate <=> (S)-2-Aminobutanoate. (S)-2-Aminobutanoate + 2-Oxoglutarate <=> 2-Oxobutanoate + L-Glutamate (R10991, EC 2.6.1.42). Catalysed by branched-chain amino acid aminotransferase: A1Q1_03407, A1Q1_05690.
  (S)-2-Aminobutanoate => gamma-L-Glutamyl-L-2-aminobutyrate. ATP + L-Glutamate + (S)-2-Aminobutanoate <=> ADP + Orthophosphate + gamma-L-Glutamyl-L-2-aminobutyrate (R10993, EC 6.3.2.2). Catalysed by glutamate---cysteine ligase catalytic subunit: A1Q1_00143.
  gamma-L-Glutamyl-L-2-aminobutyrate => Ophthalmate. ATP + gamma-L-Glutamyl-L-2-aminobutyrate + Glycine <=> ADP + Orthophosphate + Ophthalmate (R10994, EC 6.3.2.3). Catalysed by glutathione synthase: A1Q1_06556.
  O-Succinyl-L-homoserine => L-Homocysteine. O-Succinyl-L-homoserine + Hydrogen sulfide <=> L-Homocysteine + Succinate (R01288, EC 2.5.1.48). Catalysed by cystathionine gamma-synthase: A1Q1_00652.
  L-Cysteine <=> Pyruvate. L-Cysteine + H2O <=> Hydrogen sulfide + Pyruvate + Ammonia (R00782, EC 4.4.1.1). Catalysed by cystathionine gamma-lyase: A1Q1_03879.
  3-Sulfino-L-alanine => 3-Sulfinylpyruvate. 3-Sulfino-L-alanine + 2-Oxoglutarate <=> 3-Sulfinylpyruvate + L-Glutamate (R02619, EC 2.6.1.1). Catalysed by aspartate aminotransferase, mitochondrial: A1Q1_00298, A1Q1_02792.
  Mercaptopyruvate => Pyruvate. Mercaptopyruvate + Thioredoxin <=> Hydrogen sulfide + Pyruvate + Thioredoxin disulfide (R03105, EC 2.8.1.2). Catalysed by thiosulfate/3-mercaptopyruvate sulfurtransferase: A1Q1_01591.
  L-Cysteine <=> Mercaptopyruvate. L-Cysteine + 2-Oxoglutarate <=> Mercaptopyruvate + Glutamate (R00896, EC 2.6.1.1). Catalysed by aspartate aminotransferase, mitochondrial: A1Q1_00298, A1Q1_02792.
  L-Cysteate <=> 3-Sulfopyruvate. L-Cysteate + 2-Oxoglutarate <=> 3-Sulfopyruvate + L-Glutamate (R02433, EC 2.6.1.1). Catalysed by aspartate aminotransferase, mitochondrial: A1Q1_00298, A1Q1_02792.
  L-Cystine => Thiocysteine. L-Cystine + H2O <=> Pyruvate + Ammonia + Thiocysteine (R02408, EC 4.4.1.1). Catalysed by cystathionine gamma-lyase: A1Q1_03879.
  O-Phospho-L-serine <=> 3-Phosphonooxypyruvate. O-Phospho-L-serine + 2-Oxoglutarate <=> 3-Phosphonooxypyruvate + L-Glutamate (R04173, EC 2.6.1.52). Catalysed by phosphoserine aminotransferase: A1Q1_04920.
  3-Phosphonooxypyruvate <=> 3-Phospho-D-glycerate. 3-Phospho-D-glycerate + NAD+ <=> 3-Phosphonooxypyruvate + NADH + H+ (R01513, EC 1.1.1.95). Catalysed by D-3-phosphoglycerate dehydrogenase / 2-oxoglutarate reductase: A1Q1_03193.
  O-Phospho-L-serine => L-Cysteine. O-Phospho-L-serine + Hydrogen sulfide <=> L-Cysteine + Orthophosphate (R07274, EC 2.5.1.47). Catalysed by cysteine synthase: A1Q1_02833, A1Q1_04494.
  L-Methionine S-oxide => L-Methionine. L-Methionine + Thioredoxin disulfide + H2O <=> L-Methionine S-oxide + Thioredoxin (R02025, EC 1.8.4.14). Catalysed by L-methionine (R)-S-oxide reductase: A1Q1_01341.
  (2R)-3-Sulfolactate <=> 3-Sulfopyruvate. (2R)-3-Sulfolactate + NAD+ <=> 3-Sulfopyruvate + NADH + H+ (R07136, EC 1.1.1.37). Catalysed by malate dehydrogenase: A1Q1_00830, A1Q1_02276.

Other genes on the map:
  A1Q1_00184: hypothetical protein [K00838; EC 2.6.1.57, 2.6.1.39, 2.6.1.27, 2.6.1.5]
  A1Q1_05529: hypothetical protein [K00838; EC 2.6.1.57, 2.6.1.39, 2.6.1.27, 2.6.1.5]
  A1Q1_06907: hypothetical protein [K00838; EC 2.6.1.57, 2.6.1.39, 2.6.1.27, 2.6.1.5]
  A1Q1_07720: hypothetical protein [K00838; EC 2.6.1.57, 2.6.1.39, 2.6.1.27, 2.6.1.5]

Compounds on the reference map, across all species:
S-Adenosyl-L-methionine; S-Adenosyl-L-homocysteine; Pyruvate; L-Alanine; L-Aspartate; Glutathione; Sulfate; L-Serine; L-Methionine; Sulfite; L-Cysteine; 2-Oxobutanoate; L-Homocysteine; 5'-Methylthioadenosine; 3-Phospho-D-glycerate; L-Homoserine; Hydrogen sulfide; Methanethiol; L-Aspartate 4-semialdehyde; L-Cystine; L-Cysteate; 3-Sulfino-L-alanine; D-Cysteine; Mercaptopyruvate; O-Acetyl-L-serine; O-Phospho-L-serine; O-Acetyl-L-homoserine; O-Succinyl-L-homoserine; S-Adenosylmethioninamine; 4-Methylthio-2-oxobutanoic acid; 1-Aminocyclopropane-1-carboxylate; L-Homocystine; Thiocysteine; Dehydroalanine; L-Cystathionine; (S)-2-Aminobutanoate; L-Methionine S-oxide; 4-Phospho-L-aspartate; 5-Methylthio-D-ribose; N-Formylmethionine; 3-Phosphonooxypyruvate; S-Inosyl-L-homocysteine; S-Ribosyl-L-homocysteine; S-Methyl-5-thio-D-ribose 1-phosphate; S-Methyl-5-thio-D-ribulose 1-phosphate; Nicotianamine; Aminoacyl-L-methionine; S-Glutathionyl-L-cysteine; 3-Sulfinylpyruvate; 3-Sulfopyruvate; 3-Mercaptolactate; S-Sulfo-L-cysteine; Ethylene; 3-(Methylthio)propanoate; Sulfur dioxide; 1-Deoxy-D-xylulose 5-phosphate; HSO3-; (S)-3-Sulfolactate; (2R)-3-Sulfolactate; 1,2-Dihydroxy-5-(methylthio)pent-1-en-3-one; 2,3-Diketo-5-methylthiopentyl-1-phosphate; 2-Hydroxy-3-keto-5-methylthiopentenyl-1-phosphate; N-Acyl-L-homoserine lactone; 5'-S-Methyl-5'-thioinosine; gamma-L-Glutamyl-L-2-aminobutyrate; Ophthalmate; S-Methyl-1-thio-D-xylulose 5-phosphate

Modules complete in this genome:
  Cysteine biosynthesis, homocysteine + serine => cysteine (M00338)

Related pathways:
  Glycolysis / Gluconeogenesis; Alanine, aspartate and glutamate metabolism; Glycine, serine and threonine metabolism; Valine, leucine and isoleucine biosynthesis; Taurine and hypotaurine metabolism; Glutathione metabolism; Pyruvate metabolism; Propanoate metabolism; Pantothenate and CoA biosynthesis; Terpenoid backbone biosynthesis; Sulfur metabolism
